Organism: Oryza brachyantha
Source: MapMan bin assignment (PLAZA 5.0)

Genes assigned to this bin (1):
- LOC102718485 (nicotinate-nucleotide pyrophosphorylase [carboxylating], chloroplastic)

MapMan bin: Coenzyme metabolism > NAD/NADP biosynthesis > de-novo pathway > quinolinate phosphoribosyl transferase
Identifier: 7.9.1.3
Parent bin: Coenzyme metabolism > NAD/NADP biosynthesis > de-novo pathway
